Lipopolysaccharide biosynthesis in Ferruginivarius sediminum

Class: Bacterial outer membrane biogenesis. Proteins placed by automatic annotation (unreviewed entries).

Member: 3-deoxy-8-phosphooctulonate synthase (EC 2.5.1.55). Genes: kdsA (DRB17_09755, A0A369T9Y8)
  D-arabinose 5-phosphate + phosphoenolpyruvate + H2O = 3-deoxy-alpha-D-manno-2-octulosonate-8-phosphate + phosphate [RHEA:14053]
